Oxidative phosphorylation in Natronogracilivirga saccharolytica

Class: Energy metabolism. Proteins placed by automatic annotation (unreviewed entries).

Member: cytochrome-c oxidase (EC 7.1.1.9). Genes: ctaD (NATSA_00215, A0A8J7UT80)
  4 Fe(II)-[cytochrome c] + O2 + 8 H(+)(in) = 4 Fe(III)-[cytochrome c] + 2 H2O + 4 H(+)(out) [RHEA:11436]
